MapMan bin: Vesicle trafficking > post-Golgi trafficking > vesicle tethering > RAB-GTPase activation
Species: Erigeron canadensis
Database: MapMan bin assignment (PLAZA 5.0)
Identifier: 22.3.4.2
Parent bin: Vesicle trafficking > post-Golgi trafficking > vesicle tethering
Child terms with annotated genes: Vesicle trafficking > post-Golgi trafficking > vesicle tethering > RAB-GTPase activation > RAB-GTPase-activating protein (RAB-GAP) (20)

Vesicle trafficking > post-Golgi trafficking > vesicle tethering > RAB-GTPase activation > RAB-GTPase-activating protein (RAB-GAP) (20):
- ECA232G1988
- ECA233G2105
- ECA234G0289
- ECA234G4445
- ECA236G1590
- ECA238G0003
- ECA238G3032
- ECA238G3898
- ECA238G4055
- ECA240G0293
- ECA240G0316
- ECA240G0670
- ECA240G1747
- ECA240G1795
- ECA240G2714
- ECA240G3427
- ECA246G4514
- ECA248G2488
- ECA248G3496
- ECA248G3656
